Organism: Dyella monticola. Proteins placed by automatic annotation (unreviewed entries).

Member: anhydro-N-acetylmuramic acid kinase (EC 2.7.1.170). Genes: anmK (DWU98_16170, A0A370WU16)
  1,6-anhydro-N-acetyl-beta-muramate + ATP + H2O = N-acetyl-D-muramate 6-phosphate + ADP + H(+) [RHEA:24952]

Pathway: 1,6-anhydro-N-acetylmuramate degradation (amino-sugar metabolism) in Dyella monticola.
